A KEGG organism pathway
Organism: Rubellicoccus peritrichatus (Prokaryotes > Bacteria > Verrucomicrobiota > Rubellicoccus)
The steps and any description are KEGG's general ones. This genome's genes are matched to them by orthology.

## Reaction sequence 1 (genes listed for only part of it)
1) Propanoyl-CoA => (S)-Methylmalonyl-CoA. Reaction R01859. No gene is listed for this step.
2) (S)-Methylmalonyl-CoA <=> (R)-Methylmalonyl-CoA. (R)-Methylmalonyl-CoA <=> (S)-Methylmalonyl-CoA (R02765, EC 5.1.99.1). Catalysed by methylmalonyl-CoA/ethylmalonyl-CoA epimerase: mce (RZN69_16420).
3) (R)-Methylmalonyl-CoA <=> Succinyl-CoA (R00833, EC 5.4.99.2). Catalysed by methylmalonyl-CoA mutase: RZN69_16425, scpA (RZN69_16430).

## Further reactions
(Z)-But-2-ene-1,2,3-tricarboxylate <=> (2S,3R)-3-Hydroxybutane-1,2,3-tricarboxylate. (2S,3R)-3-Hydroxybutane-1,2,3-tricarboxylate <=> (Z)-But-2-ene-1,2,3-tricarboxylate + H2O (R04425, EC 4.2.1.99). Catalysed by aconitate hydratase A / 2-methylisocitrate dehydratase: acnA (RZN69_01560).
Propanoyl-CoA <=> Propionyladenylate. Propionyladenylate + CoA <=> AMP + Propanoyl-CoA (R00926, EC 6.2.1.1). Catalysed by acetyl-CoA synthetase: acs (RZN69_09075).
Propionyladenylate <=> Propanoate. ATP + Propanoate <=> Diphosphate + Propionyladenylate (R01354, EC 6.2.1.1). Catalysed by acetyl-CoA synthetase: acs.
Propanoyl phosphate <=> Propanoyl-CoA. Propanoyl-CoA + Orthophosphate <=> Propanoyl phosphate + CoA (R00921, EC 2.3.1.8). Catalysed by phosphate acetyltransferase: RZN69_01805; putative phosphotransacetylase: RZN69_00575.
Enzyme N6-(dihydrolipoyl)lysine => Enzyme N6-(lipoyl)lysine. Enzyme N6-(dihydrolipoyl)lysine + NAD+ <=> Enzyme N6-(lipoyl)lysine + NADH + H+ (R07618, EC 1.8.1.4). Catalysed by dihydrolipoyl dehydrogenase: lpdA (RZN69_03910), lpdA (RZN69_07745).
Propanoate <=> Propanoyl phosphate. ATP + Propanoate <=> ADP + Propanoyl phosphate (R01353, EC 2.7.2.1). Catalysed by acetate kinase: RZN69_00590.
Acetyl-CoA => Malonyl-CoA. ATP + Acetyl-CoA + HCO3- <=> ADP + Orthophosphate + Malonyl-CoA (R00742, EC 6.4.1.2). Catalysed by acetyl-CoA carboxylase, biotin carboxylase subunit: accC (RZN69_02325); acetyl-CoA carboxylase carboxyl transferase subunit alpha: RZN69_10020; acetyl-CoA carboxylase carboxyl transferase subunit beta: accD (RZN69_05615); acetyl-CoA carboxylase biotin carboxyl carrier protein: accB (RZN69_02330).
Succinate <=> Succinyl-CoA. ATP + Succinate + CoA <=> ADP + Orthophosphate + Succinyl-CoA (R00405, EC 6.2.1.5). Catalysed by succinyl-CoA synthetase alpha subunit: sucD (RZN69_00375); succinyl-CoA synthetase beta subunit: sucC (RZN69_00370).

This pathway is Propanoate metabolism - Rubellicoccus peritrichatus.
KEGG pathway puo00640
Class: Metabolism > Carbohydrate metabolism
